Predicted complex H4C7-HMGN1
Organism: Homo sapiens
Complex Portal accession: CPX-13069

Components:
1. HMGN1 (Non-histone chromosomal protein HMG-14, UniProt P05114)
2. H4C7 (Histone H4-like protein type G, UniProt Q99525)

hu.MAP: huMAP3_03463.1
Evidence: machine learning method evidence used in automatic assertion (ECO:0008004)